Organism: Bacterioplanes sanyensis. Proteins placed by automatic annotation (unreviewed entries).

Sub-pathway: 7,8-dihydroneopterin triphosphate from GTP
Step 1 of 1: GTP cyclohydrolase I (EC 3.5.4.16). Genes: folE (CHH28_12140, A0A222FLH7)
  GTP + H2O = 7,8-dihydroneopterin 3'-triphosphate + formate + H(+) [RHEA:17473]

Pathway: 7,8-dihydroneopterin triphosphate biosynthesis (cofactor biosynthesis) in Bacterioplanes sanyensis.
